Pathway: Propanoate metabolism - Pseudomonas kurunegalensis
KEGG pathway pkk00640
Organism: Pseudomonas kurunegalensis (Prokaryotes > Bacteria > other Gammaproteobacteria > Pseudomonas)
Derived from the reference map by orthology, which does not show that the pathway is active here.
Class: Metabolism > Carbohydrate metabolism

## Methylcitrate cycle (module M00982, complete in this genome)
(1) Oxaloacetate + Propanoyl-CoA <=> 2-Methylcitrate. 2-Methylcitrate + CoA <=> Propanoyl-CoA + Oxaloacetate + H2O (R00931, EC 2.3.3.5). Catalysed by 2-methylcitrate synthase: prpC (QQ992_09555).
(2) 2-Methylcitrate => 2-Methyl-trans-aconitate. 2-Methylcitrate <=> 2-Methyl-trans-aconitate + H2O (R11263, EC 4.2.1.117). Catalysed by 2-methylcitrate dehydratase (2-methyl-trans-aconitate forming): acnD (QQ992_09560).
(3) 2-Methyl-trans-aconitate <=> (Z)-But-2-ene-1,2,3-tricarboxylate (R11264, EC 5.3.3.-). Catalysed by 2-methylaconitate isomerase: prpF (QQ992_09565).
  Alternative to steps 2-3: 2-Methylcitrate => (Z)-But-2-ene-1,2,3-tricarboxylate. 2-Methylcitrate <=> (Z)-But-2-ene-1,2,3-tricarboxylate + H2O (R04424, EC 4.2.1.79). Catalysed by 2-methylcitrate dehydratase: prpD (QQ992_09570).
(4) (Z)-But-2-ene-1,2,3-tricarboxylate <=> (2S,3R)-3-Hydroxybutane-1,2,3-tricarboxylate. (2S,3R)-3-Hydroxybutane-1,2,3-tricarboxylate <=> (Z)-But-2-ene-1,2,3-tricarboxylate + H2O (R04425, EC 4.2.1.99). Catalysed by aconitate hydratase 2 / 2-methylisocitrate dehydratase: acnB (QQ992_09575); aconitate hydratase A / 2-methylisocitrate dehydratase: acnA (QQ992_08495).
(5) (2S,3R)-3-Hydroxybutane-1,2,3-tricarboxylate <=> Succinate. (2S,3R)-3-Hydroxybutane-1,2,3-tricarboxylate <=> Pyruvate + Succinate (R00409, EC 4.1.3.30). Catalysed by isocitrate/methylisocitrate lyase: aceA (QQ992_18955); methylisocitrate lyase: prpB (QQ992_09550).
(6) Succinate => Fumarate. Quinone + Succinate <=> Hydroquinone + Fumarate (R02164, EC 1.3.5.1). Catalysed by succinate dehydrogenase flavoprotein subunit: sdhA (QQ992_19325); succinate dehydrogenase iron-sulfur subunit: QQ992_19320; succinate dehydrogenase cytochrome b subunit: sdhC (QQ992_19335); succinate dehydrogenase membrane anchor subunit: sdhD (QQ992_19330).
(7) Fumarate => (S)-Malate. (S)-Malate <=> Fumarate + H2O (R01082, EC 4.2.1.2). Catalysed by fumarate hydratase, class I: QQ992_23055; fumarate hydratase, class II: QQ992_04990, QQ992_06850.
(8) (S)-Malate => Oxaloacetate. (S)-Malate + NAD+ <=> Oxaloacetate + NADH + H+ (R00342, EC 1.1.1.37). Catalysed by malate dehydrogenase: QQ992_03645. Alternatively: (S)-Malate + Quinone <=> Oxaloacetate + Hydroquinone (R00361, EC 1.1.5.4). Catalysed by malate dehydrogenase (quinone): mqo (QQ992_04185), mqo (QQ992_13985), mqo (QQ992_21315).

## Further reactions
  Propanoyl-CoA <=> Propenoyl-CoA. Electron-transferring flavoprotein + Propanoyl-CoA <=> Reduced electron-transferring flavoprotein + Propenoyl-CoA (R04432, EC 1.3.8.1). Catalysed by butyryl-CoA dehydrogenase: QQ992_09075.
  Propenoyl-CoA <=> 3-Hydroxypropionyl-CoA. 3-Hydroxypropionyl-CoA <=> Propenoyl-CoA + H2O (R03045, EC 4.2.1.17). Catalysed by enoyl-CoA hydratase: QQ992_09080, paaF (QQ992_12955); 3-hydroxyacyl-CoA dehydrogenase / enoyl-CoA hydratase / 3-hydroxybutyryl-CoA epimerase / enoyl-CoA isomerase: fadB (QQ992_08605).
  3-Oxopropanoate => Acetyl-CoA. 3-Oxopropanoate + CoA + NAD+ <=> Acetyl-CoA + CO2 + NADH + H+ (R00705, EC 1.2.1.18, 1.2.1.27). Catalysed by malonate-semialdehyde dehydrogenase (acetylating) / methylmalonate-semialdehyde dehydrogenase: QQ992_03325, QQ992_12930, QQ992_24150.
  3-Oxopropanoate => Acetyl-CoA. 3-Oxopropanoate + CoA + NADP+ <=> Acetyl-CoA + CO2 + NADPH + H+ (R00706, EC 1.2.1.18). Catalysed by malonate-semialdehyde dehydrogenase (acetylating) / methylmalonate-semialdehyde dehydrogenase: QQ992_03325, QQ992_12930, QQ992_24150.
  Propanoyl-CoA <=> Propionyladenylate. Propionyladenylate + CoA <=> AMP + Propanoyl-CoA (R00926, EC 6.2.1.1, 6.2.1.17). Catalysed by acetyl-CoA synthetase: QQ992_09060, acs (QQ992_20610), acs (QQ992_24345); propionyl-CoA synthetase: QQ992_09620.
  Propionyladenylate <=> Propanoate. ATP + Propanoate <=> Diphosphate + Propionyladenylate (R01354, EC 6.2.1.1, 6.2.1.17). Catalysed by acetyl-CoA synthetase: QQ992_09060, acs; propionyl-CoA synthetase: QQ992_09620.
  Propanoyl phosphate <=> Propanoyl-CoA. Propanoyl-CoA + Orthophosphate <=> Propanoyl phosphate + CoA (R00921, EC 2.3.1.8). Catalysed by phosphate acetyltransferase: pta (QQ992_04285).
  Thiamin diphosphate + 2-Oxobutanoate => 2-(alpha-Hydroxypropyl)thiamine diphosphate. 2-Oxobutanoate + Thiamin diphosphate <=> 2-(alpha-Hydroxypropyl)thiamine diphosphate + CO2 (R10996, EC 1.2.4.4). Catalysed by 2-oxoisovalerate dehydrogenase E1 component subunit alpha: QQ992_20330; 2-oxoisovalerate dehydrogenase E1 component subunit beta: QQ992_20335.
  2-(alpha-Hydroxypropyl)thiamine diphosphate + Enzyme N6-(lipoyl)lysine <=> Enzyme N6-(S-propyldihydrolipoyl)lysine + Thiamin diphosphate (R10997, EC 1.2.4.4). Catalysed by 2-oxoisovalerate dehydrogenase E1 component subunit alpha: QQ992_20330; 2-oxoisovalerate dehydrogenase E1 component subunit beta: QQ992_20335.
  Enzyme N6-(S-propyldihydrolipoyl)lysine => Enzyme N6-(dihydrolipoyl)lysine + Propanoyl-CoA. Propanoyl-CoA + Enzyme N6-(dihydrolipoyl)lysine <=> CoA + Enzyme N6-(S-propyldihydrolipoyl)lysine (R10998, EC 2.3.1.168). Catalysed by 2-oxoisovalerate dehydrogenase E2 component (dihydrolipoyl transacylase): QQ992_20340.
  Enzyme N6-(dihydrolipoyl)lysine => Enzyme N6-(lipoyl)lysine. Enzyme N6-(dihydrolipoyl)lysine + NAD+ <=> Enzyme N6-(lipoyl)lysine + NADH + H+ (R07618, EC 1.8.1.4). Catalysed by dihydrolipoyl dehydrogenase: lpdA (QQ992_19305), lpdA (QQ992_20345), lpdA (QQ992_27845).
  3-Oxopropanoate <=> beta-Alanine. L-Alanine + 3-Oxopropanoate <=> Pyruvate + beta-Alanine (R00907, EC 2.6.1.18). Catalysed by beta-alanine--pyruvate transaminase: QQ992_03320.
  Acetyl-CoA => Malonyl-CoA. ATP + Acetyl-CoA + HCO3- <=> ADP + Orthophosphate + Malonyl-CoA (R00742, EC 6.4.1.2). Catalysed by acetyl-CoA carboxylase, biotin carboxylase subunit: accC (QQ992_03130); acetyl-CoA carboxylase carboxyl transferase subunit alpha: QQ992_06130; acetyl-CoA carboxylase carboxyl transferase subunit beta: accD (QQ992_07960); acetyl-CoA carboxylase biotin carboxyl carrier protein: accB (QQ992_03135).
  (S)-Methylmalonate semialdehyde => Propanoyl-CoA. (S)-Methylmalonate semialdehyde + CoA + NAD+ <=> Propanoyl-CoA + CO2 + NADH + H+ (R00935, EC 1.2.1.27). Catalysed by malonate-semialdehyde dehydrogenase (acetylating) / methylmalonate-semialdehyde dehydrogenase: QQ992_03325, QQ992_12930, QQ992_24150.
  Succinate <=> Succinyl-CoA. ATP + Succinate + CoA <=> ADP + Orthophosphate + Succinyl-CoA (R00405, EC 6.2.1.5). Catalysed by succinyl-CoA synthetase alpha subunit: sucD (QQ992_19295); succinyl-CoA synthetase beta subunit: sucC (QQ992_19300).

## Modules complete in this genome
  Methylcitrate cycle (M00982)
